# BGIOSGA029230 targets (part 4 of 4)

Organism: Oryza sativa Indica Group
Source: PlantRegMap
Method: promoter scan with the factor's binding motif, no further support

Genes with the motif in their promoter, continued:
BGIOSGA029797, BGIOSGA031043, BGIOSGA037378, BGIOSGA031772, BGIOSGA020703, BGIOSGA039175, BGIOSGA005561, BGIOSGA015190, BGIOSGA015298, BGIOSGA014181, BGIOSGA004700, BGIOSGA017080, BGIOSGA022562, BGIOSGA012930, BGIOSGA040065, BGIOSGA030614, BGIOSGA016867, BGIOSGA024432, BGIOSGA024512, BGIOSGA027856, BGIOSGA003376, BGIOSGA003226, BGIOSGA026787, BGIOSGA021133, BGIOSGA023150,
BGIOSGA032775, BGIOSGA009771, BGIOSGA017586, BGIOSGA013045, BGIOSGA029220, BGIOSGA027799, BGIOSGA025794, BGIOSGA006779, BGIOSGA027247, BGIOSGA023252, BGIOSGA014735, BGIOSGA039791, BGIOSGA004708, BGIOSGA005456, BGIOSGA012526, BGIOSGA030291, BGIOSGA022886, BGIOSGA027874, BGIOSGA028847, BGIOSGA031497, BGIOSGA012622, BGIOSGA002857, BGIOSGA024392, BGIOSGA011080, BGIOSGA035306,
BGIOSGA020884, BGIOSGA016821, BGIOSGA035953, BGIOSGA013969, BGIOSGA031254, BGIOSGA011455, BGIOSGA008635, BGIOSGA009843, BGIOSGA035195, BGIOSGA000420, BGIOSGA012262, BGIOSGA017948, BGIOSGA011726, BGIOSGA026665, BGIOSGA004658, BGIOSGA028064, BGIOSGA024575, BGIOSGA014347, BGIOSGA003934, BGIOSGA017011, BGIOSGA016080, BGIOSGA017685, BGIOSGA022059, BGIOSGA034938, BGIOSGA000093,
BGIOSGA011167, BGIOSGA005242, BGIOSGA037885, BGIOSGA033705, BGIOSGA014575, BGIOSGA021564, BGIOSGA031783, BGIOSGA029968, BGIOSGA001549, BGIOSGA038184, BGIOSGA011180, BGIOSGA001208, BGIOSGA027651, BGIOSGA033103, BGIOSGA008521, BGIOSGA023829, BGIOSGA037292, BGIOSGA007887, BGIOSGA021590, BGIOSGA028870, BGIOSGA013851, BGIOSGA025373, BGIOSGA018762, BGIOSGA032646, BGIOSGA002745,
BGIOSGA014451, BGIOSGA032545, BGIOSGA020708, BGIOSGA007001, BGIOSGA019950, BGIOSGA013620, BGIOSGA025729, BGIOSGA023828, BGIOSGA035875, BGIOSGA025272, BGIOSGA037008, BGIOSGA003377, BGIOSGA040186, BGIOSGA023300, BGIOSGA016345, BGIOSGA007227, BGIOSGA006390, BGIOSGA023534, BGIOSGA031174, BGIOSGA025795, BGIOSGA031466, BGIOSGA008578, BGIOSGA007281, BGIOSGA003412, BGIOSGA026693,
BGIOSGA011533, BGIOSGA028467, BGIOSGA020579, BGIOSGA002572, BGIOSGA010409, BGIOSGA025070, BGIOSGA005604, BGIOSGA029770, BGIOSGA023118, BGIOSGA004387, BGIOSGA001172, BGIOSGA019111, BGIOSGA007497, BGIOSGA004970, BGIOSGA000352, BGIOSGA025258, BGIOSGA023373, BGIOSGA020634, BGIOSGA033090, BGIOSGA029581, BGIOSGA034663, BGIOSGA020156, BGIOSGA034913, BGIOSGA001414, BGIOSGA004738,
BGIOSGA002010, BGIOSGA016788, BGIOSGA019869, BGIOSGA014117, BGIOSGA021850, BGIOSGA030602, BGIOSGA022345, BGIOSGA004597, BGIOSGA032615, BGIOSGA028487, BGIOSGA022832, BGIOSGA016157, BGIOSGA022557, BGIOSGA022090, BGIOSGA018122, BGIOSGA034847, BGIOSGA004421, BGIOSGA023508, BGIOSGA017914, BGIOSGA025082, BGIOSGA032592, BGIOSGA013793, BGIOSGA030784, BGIOSGA004806, BGIOSGA032368,
BGIOSGA025072, BGIOSGA026161, BGIOSGA008033, BGIOSGA020134, BGIOSGA010063, BGIOSGA030395, BGIOSGA035879, BGIOSGA021982, BGIOSGA019599, BGIOSGA010775, BGIOSGA003919, BGIOSGA023127, BGIOSGA015116, BGIOSGA007137, BGIOSGA012613, BGIOSGA036172, BGIOSGA031526, BGIOSGA038869, BGIOSGA017663, BGIOSGA020384, BGIOSGA030667, BGIOSGA019256, BGIOSGA008652, BGIOSGA019200, BGIOSGA015630,
BGIOSGA007440, BGIOSGA035835, BGIOSGA004987, BGIOSGA016305, BGIOSGA010614, BGIOSGA040237, BGIOSGA003528, BGIOSGA021604, BGIOSGA022237, BGIOSGA034295, BGIOSGA032115, BGIOSGA026903, BGIOSGA010295, BGIOSGA006577, BGIOSGA006996, BGIOSGA028808, BGIOSGA031929, BGIOSGA018194, BGIOSGA036662, BGIOSGA037646, BGIOSGA038991, BGIOSGA038330, BGIOSGA001853, BGIOSGA008288, BGIOSGA014960,
BGIOSGA027515, BGIOSGA002664, BGIOSGA004400, BGIOSGA011762, BGIOSGA012980, BGIOSGA026236, BGIOSGA027732, BGIOSGA029916, BGIOSGA024994, BGIOSGA014900, BGIOSGA015509, BGIOSGA018035, BGIOSGA008099, BGIOSGA019362, BGIOSGA023896, BGIOSGA032297, BGIOSGA016875, BGIOSGA014202, BGIOSGA013361, BGIOSGA011931, BGIOSGA010988, BGIOSGA005215, BGIOSGA027194, BGIOSGA025614, BGIOSGA025328,
BGIOSGA011600, BGIOSGA013671, BGIOSGA014641, BGIOSGA018261, BGIOSGA017659, BGIOSGA034809, BGIOSGA037373, BGIOSGA024986, BGIOSGA003951, BGIOSGA019990, BGIOSGA013888, BGIOSGA015816, BGIOSGA038124, BGIOSGA037178, BGIOSGA028447, BGIOSGA032930, BGIOSGA032281, BGIOSGA030416, BGIOSGA033509, BGIOSGA029532, BGIOSGA034487, BGIOSGA004539, BGIOSGA011048, BGIOSGA004220, BGIOSGA005939,
BGIOSGA039266, BGIOSGA002530, BGIOSGA018708, BGIOSGA010815, BGIOSGA037857, BGIOSGA025315, BGIOSGA030939, BGIOSGA019695, BGIOSGA010327, BGIOSGA003578, BGIOSGA005179, BGIOSGA027306, BGIOSGA002846, BGIOSGA029434, BGIOSGA017735, BGIOSGA008610, BGIOSGA004455, BGIOSGA014136, BGIOSGA006092, BGIOSGA012993, BGIOSGA026667, BGIOSGA024374, BGIOSGA002630, BGIOSGA029205, BGIOSGA024779,
BGIOSGA038236, BGIOSGA018545, BGIOSGA006450, BGIOSGA025154, BGIOSGA018075, BGIOSGA035436, BGIOSGA031568, BGIOSGA007035, BGIOSGA006748, BGIOSGA015527, BGIOSGA015020, BGIOSGA008988, BGIOSGA009342, BGIOSGA023208, BGIOSGA014937, BGIOSGA004694, BGIOSGA013640, BGIOSGA000940, BGIOSGA027079, BGIOSGA015221, BGIOSGA019253, BGIOSGA022287, BGIOSGA030414, BGIOSGA020772, BGIOSGA015717,
BGIOSGA019987, BGIOSGA032212, BGIOSGA012773, BGIOSGA039020, BGIOSGA020329, BGIOSGA034402, BGIOSGA021676, BGIOSGA017681, BGIOSGA034311, BGIOSGA020314, BGIOSGA005691, BGIOSGA032411, BGIOSGA007208, BGIOSGA026480, BGIOSGA009654, BGIOSGA027558, BGIOSGA014073, BGIOSGA031214, BGIOSGA030664, BGIOSGA032870, BGIOSGA004728, BGIOSGA031678, BGIOSGA035906, BGIOSGA012083, BGIOSGA001111,
BGIOSGA024832, BGIOSGA014830, BGIOSGA012153, BGIOSGA012671, BGIOSGA031769, BGIOSGA032378, BGIOSGA026697, BGIOSGA034043, BGIOSGA016097, BGIOSGA035966, BGIOSGA019419, BGIOSGA016630, BGIOSGA040053, BGIOSGA021733, BGIOSGA028868, BGIOSGA031582, BGIOSGA015026, BGIOSGA010380, BGIOSGA014672, BGIOSGA000286, BGIOSGA022193, BGIOSGA032252, BGIOSGA022455, BGIOSGA024417, BGIOSGA025028,
BGIOSGA025603, BGIOSGA038682, BGIOSGA007556, BGIOSGA036109, BGIOSGA001871, BGIOSGA017771, BGIOSGA028475, BGIOSGA013684, BGIOSGA030309, BGIOSGA025713, BGIOSGA005435, BGIOSGA017486, BGIOSGA021728, BGIOSGA018367, BGIOSGA014806, BGIOSGA018143, BGIOSGA034646, BGIOSGA027092, BGIOSGA034075, BGIOSGA010460, BGIOSGA008943, BGIOSGA003202, BGIOSGA008711, BGIOSGA001534, BGIOSGA040463,
BGIOSGA015513, BGIOSGA037714, BGIOSGA019046, BGIOSGA034087, BGIOSGA009296, BGIOSGA030600, BGIOSGA030924, BGIOSGA031127, BGIOSGA025941, BGIOSGA000330, BGIOSGA032408, BGIOSGA005090, BGIOSGA025770, BGIOSGA011670, BGIOSGA001281, BGIOSGA018934, BGIOSGA029881, BGIOSGA011115, BGIOSGA026593, BGIOSGA031102, BGIOSGA012061, BGIOSGA004801, BGIOSGA025884, BGIOSGA022460, BGIOSGA008275,
BGIOSGA007880, BGIOSGA007049, BGIOSGA004481, BGIOSGA003260, BGIOSGA016705, BGIOSGA014966, BGIOSGA032256, BGIOSGA014724, BGIOSGA024074, BGIOSGA008580, BGIOSGA026190, BGIOSGA015736, BGIOSGA021130, BGIOSGA038552, BGIOSGA040421, BGIOSGA017079, BGIOSGA006753, BGIOSGA008038, BGIOSGA040607, BGIOSGA019555, BGIOSGA003884, BGIOSGA039264, BGIOSGA016619, BGIOSGA035057, BGIOSGA004559,
BGIOSGA010497, BGIOSGA010149, BGIOSGA031530, BGIOSGA030829, BGIOSGA030970, BGIOSGA029497, BGIOSGA009383, BGIOSGA005870, BGIOSGA006290, BGIOSGA018754, BGIOSGA036426, BGIOSGA013281, BGIOSGA032247, BGIOSGA033156, BGIOSGA008210, BGIOSGA008388, BGIOSGA006707, BGIOSGA011371, BGIOSGA034698, BGIOSGA010474, BGIOSGA029082, BGIOSGA019776, BGIOSGA009854, BGIOSGA036619, BGIOSGA018947,
BGIOSGA028090, BGIOSGA005484, BGIOSGA009109, BGIOSGA024001, BGIOSGA013366, BGIOSGA029868, BGIOSGA023878, BGIOSGA013519, BGIOSGA028731, BGIOSGA010122, BGIOSGA005705, BGIOSGA014286, BGIOSGA036210, BGIOSGA030089, BGIOSGA030381, BGIOSGA029312, BGIOSGA024762, BGIOSGA038381, BGIOSGA007656, BGIOSGA028528, BGIOSGA004937, BGIOSGA027398, BGIOSGA036134, BGIOSGA011561, BGIOSGA009627,
BGIOSGA008381, BGIOSGA009199, BGIOSGA008063, BGIOSGA035159, BGIOSGA035930, BGIOSGA006234, BGIOSGA005376, BGIOSGA030315, BGIOSGA023569, BGIOSGA024808, BGIOSGA005912, BGIOSGA038604, BGIOSGA022190, BGIOSGA022336, BGIOSGA023197, BGIOSGA005996, BGIOSGA040316, BGIOSGA034486, BGIOSGA003686, BGIOSGA012728, BGIOSGA028772, BGIOSGA038871, BGIOSGA022577, BGIOSGA034419, BGIOSGA024862,
BGIOSGA021863, BGIOSGA007313, BGIOSGA012412, BGIOSGA005933, BGIOSGA007477, BGIOSGA037983, BGIOSGA009767, BGIOSGA013710, BGIOSGA003753, BGIOSGA032530, BGIOSGA036411, BGIOSGA026347, BGIOSGA034270, BGIOSGA018936, BGIOSGA028678, BGIOSGA038723, BGIOSGA023703, BGIOSGA023639, BGIOSGA030561, BGIOSGA037698, BGIOSGA014269, BGIOSGA026668, BGIOSGA000319, BGIOSGA026896, BGIOSGA040032,
BGIOSGA011872, BGIOSGA013800, BGIOSGA025182, BGIOSGA038080, BGIOSGA027086, BGIOSGA029713, BGIOSGA007676, BGIOSGA008157, BGIOSGA021633, BGIOSGA000298, BGIOSGA000368, BGIOSGA030965, BGIOSGA021498, BGIOSGA000280, BGIOSGA036719, BGIOSGA016678, BGIOSGA027759, BGIOSGA007456, BGIOSGA015889, BGIOSGA034931, BGIOSGA023924, BGIOSGA029905, BGIOSGA020848, BGIOSGA001140, BGIOSGA005783,
BGIOSGA009676, BGIOSGA019239, BGIOSGA029115, BGIOSGA031022, BGIOSGA033882, BGIOSGA016434, BGIOSGA020750, BGIOSGA015947, BGIOSGA027963, BGIOSGA005389, BGIOSGA036439, BGIOSGA026254, BGIOSGA027238, BGIOSGA010353, BGIOSGA032826, BGIOSGA022279, BGIOSGA040055, BGIOSGA026844, BGIOSGA010011, BGIOSGA029450, BGIOSGA003827, BGIOSGA005529, BGIOSGA003164, BGIOSGA000828, BGIOSGA029649,
BGIOSGA026101, BGIOSGA011961, BGIOSGA003257, BGIOSGA026947, BGIOSGA023255, BGIOSGA035308, BGIOSGA029355, BGIOSGA025804, BGIOSGA024997, BGIOSGA038456, BGIOSGA031060, BGIOSGA000045, BGIOSGA033820, BGIOSGA028558, BGIOSGA006638, BGIOSGA007659, BGIOSGA001692, BGIOSGA007996, BGIOSGA029461, BGIOSGA014845, BGIOSGA003510, BGIOSGA026397, BGIOSGA015606, BGIOSGA003816, BGIOSGA010486,
BGIOSGA038648, BGIOSGA004534, BGIOSGA022929, BGIOSGA022154, BGIOSGA038844, BGIOSGA023279, BGIOSGA012923, BGIOSGA020192, BGIOSGA016449, BGIOSGA013474, BGIOSGA013229, BGIOSGA007126, BGIOSGA005844, BGIOSGA010804, BGIOSGA011849, BGIOSGA035356, BGIOSGA030977, BGIOSGA013294, BGIOSGA037726, BGIOSGA036675, BGIOSGA030066, BGIOSGA034948, BGIOSGA030480, BGIOSGA025135, BGIOSGA023950,
BGIOSGA025408, BGIOSGA020051, BGIOSGA008836, BGIOSGA014165, BGIOSGA028297, BGIOSGA026106, BGIOSGA019504, BGIOSGA007956, BGIOSGA036521, BGIOSGA037945, BGIOSGA019640, BGIOSGA034438, BGIOSGA006205, BGIOSGA002017, BGIOSGA005854, BGIOSGA030685, BGIOSGA005114, BGIOSGA024796, BGIOSGA026861, BGIOSGA013609, BGIOSGA000276, BGIOSGA011097, BGIOSGA007889, BGIOSGA028676, BGIOSGA005463,
BGIOSGA011399, BGIOSGA015940, BGIOSGA021832, BGIOSGA033495, BGIOSGA014725, BGIOSGA035585, BGIOSGA023039, BGIOSGA027991, BGIOSGA018251, BGIOSGA015707, BGIOSGA012532, BGIOSGA016638, BGIOSGA009701, BGIOSGA005352, BGIOSGA014911, BGIOSGA023653, BGIOSGA035656, BGIOSGA031585, BGIOSGA031074, BGIOSGA002508, BGIOSGA032886, BGIOSGA000815, BGIOSGA006693, BGIOSGA033935, BGIOSGA031612,
BGIOSGA008631, BGIOSGA000193, BGIOSGA035935, BGIOSGA035829, BGIOSGA019289, BGIOSGA003281, BGIOSGA004166, BGIOSGA009305, BGIOSGA037564, BGIOSGA027075, BGIOSGA037888, BGIOSGA005003, BGIOSGA024443, BGIOSGA024550, BGIOSGA006024, BGIOSGA037190, BGIOSGA025564, BGIOSGA039457, BGIOSGA010135, BGIOSGA030732, BGIOSGA033049, BGIOSGA026695, BGIOSGA004145, BGIOSGA033883, BGIOSGA012578,
BGIOSGA020325, BGIOSGA034748, BGIOSGA028306, BGIOSGA000316, BGIOSGA013199, BGIOSGA019037, BGIOSGA017627, BGIOSGA004656, BGIOSGA005838, BGIOSGA035123, BGIOSGA007224, BGIOSGA020857, BGIOSGA008529, BGIOSGA029674, BGIOSGA027719, BGIOSGA011894, BGIOSGA034997, BGIOSGA034973, BGIOSGA027354, BGIOSGA025418, BGIOSGA007033, BGIOSGA006909, BGIOSGA000477, BGIOSGA013154, BGIOSGA001406,
BGIOSGA032636, BGIOSGA024430, BGIOSGA037808, BGIOSGA002071, BGIOSGA000136, BGIOSGA013904, BGIOSGA019910, BGIOSGA023901, BGIOSGA007045, BGIOSGA013572, BGIOSGA011645, BGIOSGA020148, BGIOSGA005710, BGIOSGA038672, BGIOSGA019630, BGIOSGA011473, BGIOSGA029507, BGIOSGA018824, BGIOSGA015878, BGIOSGA023380, BGIOSGA039137, BGIOSGA019355, BGIOSGA013905, BGIOSGA013795, BGIOSGA033713,
BGIOSGA020274, BGIOSGA004774, BGIOSGA003576, BGIOSGA027625, BGIOSGA015231, BGIOSGA008851, BGIOSGA008162, BGIOSGA038444, BGIOSGA010033, BGIOSGA036403, BGIOSGA016010, BGIOSGA000197, BGIOSGA037369, BGIOSGA023735, BGIOSGA014179, BGIOSGA005583, BGIOSGA036415, BGIOSGA014776, BGIOSGA002742, BGIOSGA012909, BGIOSGA006263, BGIOSGA015029, BGIOSGA023032, BGIOSGA006571, BGIOSGA033680,
BGIOSGA029232, BGIOSGA035725, BGIOSGA013826, BGIOSGA018662, BGIOSGA025020, BGIOSGA029210, BGIOSGA004363, BGIOSGA012767, BGIOSGA038343, BGIOSGA020171, BGIOSGA037409, BGIOSGA002980, BGIOSGA033687, BGIOSGA030594, BGIOSGA002863, BGIOSGA038667, BGIOSGA021525, BGIOSGA031002, BGIOSGA025869, BGIOSGA015534, BGIOSGA024929, BGIOSGA028621, BGIOSGA006346, BGIOSGA012454, BGIOSGA003592,
BGIOSGA001548, BGIOSGA021812, BGIOSGA008498, BGIOSGA009866, BGIOSGA027959, BGIOSGA016826, BGIOSGA019823, BGIOSGA024127, BGIOSGA023778, BGIOSGA027926, BGIOSGA001985, BGIOSGA000312, BGIOSGA032138, BGIOSGA026587, BGIOSGA034718, BGIOSGA037393, BGIOSGA030550, BGIOSGA010802, BGIOSGA009793, BGIOSGA004715, BGIOSGA031155, BGIOSGA014720, BGIOSGA009061, BGIOSGA030827, BGIOSGA030210,
BGIOSGA001772, BGIOSGA026257, BGIOSGA006927, BGIOSGA023758, BGIOSGA017122, BGIOSGA032661, BGIOSGA015367, BGIOSGA029370, BGIOSGA001822, BGIOSGA039272, BGIOSGA000440, BGIOSGA033851, BGIOSGA040310, BGIOSGA028568, BGIOSGA019348, BGIOSGA015796, BGIOSGA009763, BGIOSGA014542, BGIOSGA035269, BGIOSGA007949, BGIOSGA029444, BGIOSGA029831, BGIOSGA024909, BGIOSGA013768, BGIOSGA014713,
BGIOSGA011031, BGIOSGA023881, BGIOSGA005174, BGIOSGA009958, BGIOSGA034165, BGIOSGA036588, BGIOSGA015052, BGIOSGA007523, BGIOSGA008095, BGIOSGA036436, BGIOSGA000311, BGIOSGA008803, BGIOSGA013654, BGIOSGA029562, BGIOSGA027961, BGIOSGA000829, BGIOSGA010910, BGIOSGA000624, BGIOSGA018467, BGIOSGA009766, BGIOSGA001313, BGIOSGA018426, BGIOSGA016287, BGIOSGA013046, BGIOSGA000482,
BGIOSGA029729, BGIOSGA002233, BGIOSGA023470, BGIOSGA021469, BGIOSGA006404, BGIOSGA035977, BGIOSGA030631, BGIOSGA036716, BGIOSGA022477, BGIOSGA017483, BGIOSGA013865, BGIOSGA025731, BGIOSGA029292, BGIOSGA014113, BGIOSGA023343, BGIOSGA016798, BGIOSGA031351, BGIOSGA039625, BGIOSGA002621, BGIOSGA000575, BGIOSGA004026, BGIOSGA019758, BGIOSGA025249, BGIOSGA007622, BGIOSGA003296,
BGIOSGA031867, BGIOSGA013982, BGIOSGA034279, BGIOSGA040526, BGIOSGA006844, BGIOSGA040085, BGIOSGA003418, BGIOSGA025567, BGIOSGA029813, BGIOSGA029496, BGIOSGA007028, BGIOSGA003253, BGIOSGA033427, BGIOSGA007882, BGIOSGA015603, BGIOSGA035528, BGIOSGA034860, BGIOSGA007507, BGIOSGA003522, BGIOSGA037306, BGIOSGA002823, BGIOSGA031659, BGIOSGA026986, BGIOSGA033199, BGIOSGA032313,
BGIOSGA012039, BGIOSGA006527, BGIOSGA039540, BGIOSGA022268, BGIOSGA024121, BGIOSGA023782, BGIOSGA034630, BGIOSGA019577, BGIOSGA036285, BGIOSGA025412, BGIOSGA014093, BGIOSGA008069, BGIOSGA026198, BGIOSGA030263, BGIOSGA009923, BGIOSGA028734, BGIOSGA016927, BGIOSGA008873, BGIOSGA033273, BGIOSGA015024, BGIOSGA017550, BGIOSGA014656, BGIOSGA024890, BGIOSGA036790, BGIOSGA002100,
BGIOSGA034497, BGIOSGA009000, BGIOSGA008133, BGIOSGA006789, BGIOSGA009950, BGIOSGA024026, BGIOSGA040712, BGIOSGA017768, BGIOSGA030802, BGIOSGA005574, BGIOSGA000978, BGIOSGA024484, BGIOSGA014517, BGIOSGA005983, BGIOSGA011273, BGIOSGA026993, BGIOSGA024797, BGIOSGA032389, BGIOSGA022759, BGIOSGA007727, BGIOSGA011224, BGIOSGA029390, BGIOSGA025653, BGIOSGA030238, BGIOSGA020957,
BGIOSGA020346, BGIOSGA023265, BGIOSGA026149, BGIOSGA030455, BGIOSGA013641, BGIOSGA032066, BGIOSGA002313, BGIOSGA000471, BGIOSGA019196, BGIOSGA015684, BGIOSGA023590, BGIOSGA000884, BGIOSGA016000, BGIOSGA003869, BGIOSGA013993, BGIOSGA018293, BGIOSGA007317, BGIOSGA028428, BGIOSGA022304, BGIOSGA025725, BGIOSGA015368, BGIOSGA006501, BGIOSGA030049, BGIOSGA019118, BGIOSGA021533,
BGIOSGA003839, BGIOSGA006911, BGIOSGA003514, BGIOSGA024189, BGIOSGA028454, BGIOSGA008343, BGIOSGA030598, BGIOSGA016429, BGIOSGA034788, BGIOSGA023409, BGIOSGA009509, BGIOSGA019339, BGIOSGA036830, BGIOSGA000215, BGIOSGA034458, BGIOSGA009510, BGIOSGA013787, BGIOSGA035068, BGIOSGA002013, BGIOSGA009229, BGIOSGA030897, BGIOSGA024606, BGIOSGA019448, BGIOSGA018025, BGIOSGA017346,
BGIOSGA036629, BGIOSGA026350, BGIOSGA000074, BGIOSGA038437, BGIOSGA012063, BGIOSGA003939, BGIOSGA032146, BGIOSGA022829, BGIOSGA039022, BGIOSGA019605, BGIOSGA014201, BGIOSGA008205, BGIOSGA020063, BGIOSGA013343, BGIOSGA008633, BGIOSGA002526, BGIOSGA014477, BGIOSGA010974, BGIOSGA005097, BGIOSGA039823, BGIOSGA012154, BGIOSGA000223, BGIOSGA013817, BGIOSGA006826, BGIOSGA039572,
BGIOSGA018121, BGIOSGA021021, BGIOSGA029014, BGIOSGA032557, BGIOSGA022080, BGIOSGA037682, BGIOSGA004103, BGIOSGA023320, BGIOSGA016390, BGIOSGA023199, BGIOSGA019261, BGIOSGA002762, BGIOSGA033410, BGIOSGA030417, BGIOSGA014990, BGIOSGA016437, BGIOSGA012664, BGIOSGA022966, BGIOSGA004282, BGIOSGA029367, BGIOSGA000524, BGIOSGA003479, BGIOSGA029845, BGIOSGA010304, BGIOSGA021542,
BGIOSGA010286, BGIOSGA000180, BGIOSGA038890, BGIOSGA039405, BGIOSGA009065, BGIOSGA003437, BGIOSGA018201, BGIOSGA020681, BGIOSGA020122, BGIOSGA022908, BGIOSGA014957, BGIOSGA036400, BGIOSGA016731, BGIOSGA019082, BGIOSGA007567, BGIOSGA018357, BGIOSGA022346, BGIOSGA027421, BGIOSGA018161, BGIOSGA021818, BGIOSGA020344, BGIOSGA011851, BGIOSGA008928, BGIOSGA024405, BGIOSGA036015,
BGIOSGA020890, BGIOSGA019545, BGIOSGA027221, BGIOSGA000036, BGIOSGA017200, BGIOSGA020728, BGIOSGA014087, BGIOSGA036508, BGIOSGA002314, BGIOSGA013090, BGIOSGA024227, BGIOSGA035163, BGIOSGA031281, BGIOSGA006489, BGIOSGA025178, BGIOSGA004343, BGIOSGA024745, BGIOSGA031015, BGIOSGA009462, BGIOSGA021476, BGIOSGA010287, BGIOSGA003117, BGIOSGA021792, BGIOSGA015178, BGIOSGA022563,
BGIOSGA008385, BGIOSGA002256, BGIOSGA016348, BGIOSGA035480, BGIOSGA022181, BGIOSGA011272, BGIOSGA006938, BGIOSGA038148, BGIOSGA040559, BGIOSGA035701, BGIOSGA027282, BGIOSGA026485, BGIOSGA010924, BGIOSGA034951, BGIOSGA020547, BGIOSGA012035, BGIOSGA010049, BGIOSGA024587, BGIOSGA021998, BGIOSGA012263, BGIOSGA034606, BGIOSGA020925, BGIOSGA037610, BGIOSGA014132, BGIOSGA014633,
BGIOSGA015450, BGIOSGA021729, BGIOSGA040184, BGIOSGA034819, BGIOSGA035393, BGIOSGA011887, BGIOSGA008470, BGIOSGA004150, BGIOSGA026466, BGIOSGA035135, BGIOSGA018454, BGIOSGA018689, BGIOSGA036723, BGIOSGA007792, BGIOSGA037100, BGIOSGA006593, BGIOSGA011093, BGIOSGA002779, BGIOSGA013706, BGIOSGA009252, BGIOSGA029665, BGIOSGA003250, BGIOSGA013829, BGIOSGA035236, BGIOSGA036677,
BGIOSGA009396, BGIOSGA018047, BGIOSGA035000, BGIOSGA031834, BGIOSGA030814, BGIOSGA032776, BGIOSGA019494, BGIOSGA008720, BGIOSGA003110, BGIOSGA022405, BGIOSGA010861, BGIOSGA013439, BGIOSGA020018, BGIOSGA011374, BGIOSGA030872, BGIOSGA034048, BGIOSGA013444, BGIOSGA012050, BGIOSGA032036, BGIOSGA010053, BGIOSGA012710, BGIOSGA035830, BGIOSGA014133, BGIOSGA010864, BGIOSGA005669,
BGIOSGA025217, BGIOSGA027504, BGIOSGA034042, BGIOSGA021619, BGIOSGA009729, BGIOSGA033426, BGIOSGA002820, BGIOSGA008965, BGIOSGA017372, BGIOSGA020357, BGIOSGA020520, BGIOSGA035637, BGIOSGA005687, BGIOSGA032149, BGIOSGA003530, BGIOSGA004432, BGIOSGA025216, BGIOSGA040047, BGIOSGA021703, BGIOSGA017323, BGIOSGA019449, BGIOSGA009021, BGIOSGA000935, BGIOSGA023792, BGIOSGA000550,
BGIOSGA011659, BGIOSGA020359, BGIOSGA002104, BGIOSGA028878, BGIOSGA023139, BGIOSGA032781, BGIOSGA011877, BGIOSGA023191, BGIOSGA036715, BGIOSGA033370, BGIOSGA007427, BGIOSGA020245, BGIOSGA011662, BGIOSGA013837, BGIOSGA034801, BGIOSGA020664, BGIOSGA027019, BGIOSGA031534, BGIOSGA001021, BGIOSGA004849, BGIOSGA014350, BGIOSGA031945, BGIOSGA015051, BGIOSGA005009, BGIOSGA013446,
BGIOSGA014626, BGIOSGA005701, BGIOSGA021973, BGIOSGA005545, BGIOSGA021720, BGIOSGA009111, BGIOSGA023587, BGIOSGA009185, BGIOSGA015031, BGIOSGA012755, BGIOSGA039940, BGIOSGA035202, BGIOSGA031027, BGIOSGA029822, BGIOSGA003942, BGIOSGA009798, BGIOSGA010472, BGIOSGA019596, BGIOSGA026212, BGIOSGA028865, BGIOSGA005230, BGIOSGA001726, BGIOSGA033248, BGIOSGA026210, BGIOSGA021079,
BGIOSGA014995, BGIOSGA034981, BGIOSGA007966, BGIOSGA023867, BGIOSGA029133, BGIOSGA032534, BGIOSGA005326, BGIOSGA002225, BGIOSGA006478, BGIOSGA030909, BGIOSGA032011, BGIOSGA040112, BGIOSGA014942, BGIOSGA019052, BGIOSGA029745, BGIOSGA017345, BGIOSGA030940, BGIOSGA030629, BGIOSGA001862, BGIOSGA006186, BGIOSGA025236, BGIOSGA024542, BGIOSGA011579, BGIOSGA035072, BGIOSGA009299,
BGIOSGA009394, BGIOSGA029801, BGIOSGA033864, BGIOSGA014766, BGIOSGA012328, BGIOSGA025544, BGIOSGA004111, BGIOSGA002418, BGIOSGA009636, BGIOSGA011540, BGIOSGA037251, BGIOSGA027968, BGIOSGA025088, BGIOSGA009776, BGIOSGA007835, BGIOSGA032063, BGIOSGA036375, BGIOSGA037962, BGIOSGA014615, BGIOSGA003301, BGIOSGA008096, BGIOSGA022321, BGIOSGA000284, BGIOSGA010627, BGIOSGA009625,
BGIOSGA020557, BGIOSGA017368, BGIOSGA030742, BGIOSGA030359, BGIOSGA013117, BGIOSGA010509, BGIOSGA028459, BGIOSGA014039, BGIOSGA022120, BGIOSGA021971, BGIOSGA022252, BGIOSGA023815, BGIOSGA026455, BGIOSGA034559, BGIOSGA030854, BGIOSGA014703, BGIOSGA032286, BGIOSGA028041, BGIOSGA027408, BGIOSGA020102, BGIOSGA025004, BGIOSGA033801, BGIOSGA011654, BGIOSGA024864, BGIOSGA005433,
BGIOSGA004685, BGIOSGA004831, BGIOSGA038298, BGIOSGA027209, BGIOSGA001673, BGIOSGA001457, BGIOSGA027077, BGIOSGA023966, BGIOSGA021715, BGIOSGA018531, BGIOSGA039698, BGIOSGA018455, BGIOSGA035691, BGIOSGA029759, BGIOSGA034528, BGIOSGA008351, BGIOSGA012252, BGIOSGA036955, BGIOSGA028744, BGIOSGA037054, BGIOSGA037657, BGIOSGA012862, BGIOSGA025389, BGIOSGA038276, BGIOSGA019947,
BGIOSGA010167, BGIOSGA008490, BGIOSGA010606, BGIOSGA003295, BGIOSGA019078, BGIOSGA002775, BGIOSGA039170, BGIOSGA030435, BGIOSGA027255, BGIOSGA035467, BGIOSGA034915, BGIOSGA004182, BGIOSGA012343, BGIOSGA033185, BGIOSGA011909, BGIOSGA018896, BGIOSGA020042, BGIOSGA022069, BGIOSGA016259, BGIOSGA003898, BGIOSGA009010, BGIOSGA028945, BGIOSGA002033, BGIOSGA032871, BGIOSGA009228,
BGIOSGA012365, BGIOSGA014085, BGIOSGA007970, BGIOSGA037606, BGIOSGA024813, BGIOSGA000517, BGIOSGA021827, BGIOSGA009522, BGIOSGA033220, BGIOSGA037127, BGIOSGA004742, BGIOSGA006251, BGIOSGA010539, BGIOSGA016812, BGIOSGA026023, BGIOSGA020048, BGIOSGA021876, BGIOSGA021465, BGIOSGA040482, BGIOSGA000514, BGIOSGA026477, BGIOSGA036782, BGIOSGA022176, BGIOSGA020635, BGIOSGA031091,
BGIOSGA016319, BGIOSGA017340, BGIOSGA031409, BGIOSGA014644, BGIOSGA025967, BGIOSGA026817, BGIOSGA022708, BGIOSGA018292, BGIOSGA006046, BGIOSGA031983, BGIOSGA035919, BGIOSGA027470, BGIOSGA035145, BGIOSGA036140, BGIOSGA039054, BGIOSGA008890, BGIOSGA032453, BGIOSGA010591, BGIOSGA031426, BGIOSGA015987, BGIOSGA022535, BGIOSGA030434, BGIOSGA006585, BGIOSGA003102, BGIOSGA036260,
BGIOSGA002298, BGIOSGA026434, BGIOSGA005240, BGIOSGA030969, BGIOSGA035679, BGIOSGA011555, BGIOSGA031086, BGIOSGA033043, BGIOSGA014001, BGIOSGA031697, BGIOSGA031490, BGIOSGA030719, BGIOSGA031356, BGIOSGA025153, BGIOSGA031942, BGIOSGA040356, BGIOSGA032065, BGIOSGA030669, BGIOSGA015008, BGIOSGA010980, BGIOSGA010776, BGIOSGA020189, BGIOSGA040044, BGIOSGA038744, BGIOSGA033157,
BGIOSGA032643, BGIOSGA009392, BGIOSGA023351, BGIOSGA012788, BGIOSGA032273, BGIOSGA037050, BGIOSGA012825, BGIOSGA029981, BGIOSGA023468, BGIOSGA020907, BGIOSGA014120, BGIOSGA034542, BGIOSGA017849, BGIOSGA013898, BGIOSGA025344, BGIOSGA018338, BGIOSGA000882, BGIOSGA021580, BGIOSGA009452, BGIOSGA013831, BGIOSGA007385, BGIOSGA040111, BGIOSGA025560, BGIOSGA017726, BGIOSGA018218,
BGIOSGA014349, BGIOSGA014507, BGIOSGA009740, BGIOSGA031841, BGIOSGA023306, BGIOSGA036273, BGIOSGA007215, BGIOSGA028056, BGIOSGA033402, BGIOSGA031799, BGIOSGA015047, BGIOSGA037644, BGIOSGA024914, BGIOSGA004459, BGIOSGA033240, BGIOSGA003348, BGIOSGA021773, BGIOSGA019292, BGIOSGA034040, BGIOSGA008980, BGIOSGA010208, BGIOSGA002361, BGIOSGA009165, BGIOSGA017207, BGIOSGA013673,
BGIOSGA039872, BGIOSGA012924, BGIOSGA031055, BGIOSGA023182, BGIOSGA017365, BGIOSGA007133, BGIOSGA034552, BGIOSGA024364, BGIOSGA026752, BGIOSGA030649, BGIOSGA030274, BGIOSGA023325, BGIOSGA018608, BGIOSGA008445, BGIOSGA000775, BGIOSGA015871, BGIOSGA038796, BGIOSGA018810, BGIOSGA021332, BGIOSGA037777, BGIOSGA002722, BGIOSGA031863, BGIOSGA007502, BGIOSGA000448, BGIOSGA020265,
BGIOSGA001882, BGIOSGA008951, BGIOSGA015092, BGIOSGA039561, BGIOSGA040164, BGIOSGA001441, BGIOSGA007767, BGIOSGA034856, BGIOSGA023226, BGIOSGA027691, BGIOSGA028761, BGIOSGA005515, BGIOSGA006913, BGIOSGA022464, BGIOSGA011414, BGIOSGA030392, BGIOSGA036637, BGIOSGA021587, BGIOSGA031252, BGIOSGA030849, BGIOSGA022873, BGIOSGA026201, BGIOSGA037824, BGIOSGA028584, BGIOSGA023957,
BGIOSGA001746, BGIOSGA001881, BGIOSGA004448, BGIOSGA038222, BGIOSGA018863, BGIOSGA021988, BGIOSGA013053, BGIOSGA011345, BGIOSGA014729, BGIOSGA037770, BGIOSGA000361, BGIOSGA039939, BGIOSGA036468, BGIOSGA040172, BGIOSGA021492, BGIOSGA016270, BGIOSGA017042, BGIOSGA016574, BGIOSGA008473, BGIOSGA022560, BGIOSGA007799, BGIOSGA013639, BGIOSGA031038, BGIOSGA030472, BGIOSGA034462,
BGIOSGA014831, BGIOSGA025600, BGIOSGA008092, BGIOSGA023586, BGIOSGA000566, BGIOSGA000612, BGIOSGA010296, BGIOSGA011488, BGIOSGA018151, BGIOSGA023211, BGIOSGA026550, BGIOSGA021583, BGIOSGA017370, BGIOSGA027952, BGIOSGA025337, BGIOSGA021060, BGIOSGA014229, BGIOSGA012900, BGIOSGA005291, BGIOSGA036424, BGIOSGA038867, BGIOSGA000203, BGIOSGA007595, BGIOSGA002103, BGIOSGA018865,
BGIOSGA030617, BGIOSGA001464, BGIOSGA027663, BGIOSGA013784, BGIOSGA036354, BGIOSGA024761, BGIOSGA031492, BGIOSGA037138, BGIOSGA003766, BGIOSGA022555, BGIOSGA014538, BGIOSGA019639, BGIOSGA036699, BGIOSGA010839, BGIOSGA037538, BGIOSGA040572, BGIOSGA027307, BGIOSGA019369, BGIOSGA022332, BGIOSGA007180, BGIOSGA014388, BGIOSGA019650, BGIOSGA026042, BGIOSGA002366, BGIOSGA007615,
BGIOSGA002890, BGIOSGA012220, BGIOSGA021987, BGIOSGA011532, BGIOSGA027224, BGIOSGA003447, BGIOSGA037001, BGIOSGA023646, BGIOSGA010416, BGIOSGA024546, BGIOSGA039192, BGIOSGA004155, BGIOSGA035874, BGIOSGA010476, BGIOSGA020194, BGIOSGA021588, BGIOSGA019094, BGIOSGA031030, BGIOSGA011868, BGIOSGA009986, BGIOSGA036029, BGIOSGA003559, BGIOSGA027211, BGIOSGA031126, BGIOSGA035599,
BGIOSGA039707, BGIOSGA016586, BGIOSGA020863, BGIOSGA024628, BGIOSGA012714, BGIOSGA032745, BGIOSGA009265, BGIOSGA010306, BGIOSGA011695, BGIOSGA028573, BGIOSGA030973, BGIOSGA035960, BGIOSGA006609, BGIOSGA033480, BGIOSGA017376, BGIOSGA022419, BGIOSGA033094, BGIOSGA025256, BGIOSGA039208, BGIOSGA016112, BGIOSGA014197, BGIOSGA010206, BGIOSGA017453, BGIOSGA030226, BGIOSGA015767,
BGIOSGA004802, BGIOSGA032880, BGIOSGA033047, BGIOSGA013663, BGIOSGA030083, BGIOSGA016539, BGIOSGA037516, BGIOSGA019131, BGIOSGA008138, BGIOSGA013061, BGIOSGA031376, BGIOSGA023710, BGIOSGA026816, BGIOSGA022232, BGIOSGA009975, BGIOSGA033645, BGIOSGA019116, BGIOSGA022601, BGIOSGA010991, BGIOSGA016789, BGIOSGA015978, BGIOSGA009961, BGIOSGA001869, BGIOSGA017624, BGIOSGA014972,
BGIOSGA032529, BGIOSGA014664, BGIOSGA013565, BGIOSGA016196, BGIOSGA019877, BGIOSGA000431, BGIOSGA033978, BGIOSGA031020, BGIOSGA029305, BGIOSGA036593, BGIOSGA007611, BGIOSGA002024, BGIOSGA033182, BGIOSGA009412, BGIOSGA038934, BGIOSGA036162, BGIOSGA037988, BGIOSGA003309, BGIOSGA007217, BGIOSGA014127, BGIOSGA025856, BGIOSGA017806, BGIOSGA035768, BGIOSGA017391, BGIOSGA013025,
BGIOSGA018150, BGIOSGA001226, BGIOSGA009297, BGIOSGA019269, BGIOSGA025445, BGIOSGA017173, BGIOSGA005317, BGIOSGA026964, BGIOSGA020555, BGIOSGA026573, BGIOSGA003966, BGIOSGA006227, BGIOSGA018072, BGIOSGA027954, BGIOSGA013031, BGIOSGA025597, BGIOSGA037511, BGIOSGA004730, BGIOSGA023589, BGIOSGA037091, BGIOSGA026155, BGIOSGA029493, BGIOSGA011876, BGIOSGA037743, BGIOSGA022262,
BGIOSGA004118, BGIOSGA023519, BGIOSGA002786, BGIOSGA013264, BGIOSGA035991, BGIOSGA020033, BGIOSGA017104, BGIOSGA035059, BGIOSGA032947, BGIOSGA010645, BGIOSGA022811, BGIOSGA022917, BGIOSGA000470, BGIOSGA019087, BGIOSGA020403, BGIOSGA024782, BGIOSGA002883, BGIOSGA002902, BGIOSGA027005, BGIOSGA019957, BGIOSGA036581, BGIOSGA018487, BGIOSGA030904, BGIOSGA009384, BGIOSGA038428,
BGIOSGA028984, BGIOSGA002245, BGIOSGA014739, BGIOSGA003838, BGIOSGA025233, BGIOSGA019133, BGIOSGA027314, BGIOSGA026445, BGIOSGA028857, BGIOSGA028923, BGIOSGA037955, BGIOSGA024924, BGIOSGA028954, BGIOSGA023869, BGIOSGA033706, BGIOSGA012521, BGIOSGA026386, BGIOSGA001828, BGIOSGA018406, BGIOSGA008835, BGIOSGA013487, BGIOSGA002240, BGIOSGA006258, BGIOSGA014624, BGIOSGA004028,
BGIOSGA033872, BGIOSGA034135, BGIOSGA032104, BGIOSGA032714, BGIOSGA016460, BGIOSGA040399, BGIOSGA033353, BGIOSGA022958, BGIOSGA017278, BGIOSGA032196, BGIOSGA028157, BGIOSGA023533, BGIOSGA031731, BGIOSGA017887, BGIOSGA027575, BGIOSGA006694, BGIOSGA027448, BGIOSGA003198, BGIOSGA034966, BGIOSGA000063, BGIOSGA013291, BGIOSGA003932, BGIOSGA026246, BGIOSGA035065, BGIOSGA039903,
BGIOSGA006409, BGIOSGA027591, BGIOSGA029743, BGIOSGA032272, BGIOSGA019033, BGIOSGA036742, BGIOSGA008300, BGIOSGA034222, BGIOSGA005841, BGIOSGA005225, BGIOSGA007682, BGIOSGA031261, BGIOSGA035885, BGIOSGA034255, BGIOSGA002556, BGIOSGA013044, BGIOSGA007733, BGIOSGA036300, BGIOSGA008714, BGIOSGA017324, BGIOSGA025160, BGIOSGA027410, BGIOSGA003223, BGIOSGA002720, BGIOSGA028576,
BGIOSGA004215, BGIOSGA031777, BGIOSGA002279, BGIOSGA025193, BGIOSGA033765, BGIOSGA006382, BGIOSGA038367, BGIOSGA023982, BGIOSGA023278, BGIOSGA004096, BGIOSGA011236, BGIOSGA000967, BGIOSGA036470, BGIOSGA015458, BGIOSGA013868, BGIOSGA014980, BGIOSGA039053, BGIOSGA030050, BGIOSGA016640, BGIOSGA009413, BGIOSGA020232, BGIOSGA019314, BGIOSGA032939, BGIOSGA003145, BGIOSGA014969,
BGIOSGA019114, BGIOSGA036014, BGIOSGA011257, BGIOSGA019062, BGIOSGA012225, BGIOSGA017716, BGIOSGA025987, BGIOSGA020608, BGIOSGA035807, BGIOSGA020210, BGIOSGA002198, BGIOSGA038050, BGIOSGA014520, BGIOSGA019658, BGIOSGA031555, BGIOSGA003086, BGIOSGA014308, BGIOSGA038004, BGIOSGA027396, BGIOSGA016668, BGIOSGA012848, BGIOSGA006130, BGIOSGA010054, BGIOSGA024568, BGIOSGA003726,
BGIOSGA037458, BGIOSGA022274, BGIOSGA007167, BGIOSGA034401, BGIOSGA032986, BGIOSGA023287, BGIOSGA029066, BGIOSGA002884, BGIOSGA028494, BGIOSGA014303, BGIOSGA008010, BGIOSGA029371, BGIOSGA033959, BGIOSGA029818, BGIOSGA038500, BGIOSGA017758, BGIOSGA000614, BGIOSGA011781, BGIOSGA007552, BGIOSGA039215, BGIOSGA031221, BGIOSGA016605, BGIOSGA038827, BGIOSGA021512, BGIOSGA008292,
BGIOSGA003284, BGIOSGA037198, BGIOSGA033165, BGIOSGA016231, BGIOSGA033772, BGIOSGA011263, BGIOSGA021830, BGIOSGA027122, BGIOSGA034530, BGIOSGA021885, BGIOSGA024024, BGIOSGA015616, BGIOSGA003899, BGIOSGA007549, BGIOSGA013198, BGIOSGA010817, BGIOSGA001422, BGIOSGA037469, BGIOSGA007936, BGIOSGA022343, BGIOSGA032897, BGIOSGA023370, BGIOSGA012815, BGIOSGA010375, BGIOSGA006794,
BGIOSGA021347, BGIOSGA001730, BGIOSGA033257, BGIOSGA031647, BGIOSGA001230, BGIOSGA003668, BGIOSGA016188, BGIOSGA032110, BGIOSGA004248, BGIOSGA015882, BGIOSGA000052, BGIOSGA031687, BGIOSGA027552, BGIOSGA025664, BGIOSGA001185, BGIOSGA036807, BGIOSGA034969, BGIOSGA016257, BGIOSGA002581, BGIOSGA002777, BGIOSGA003929, BGIOSGA032277, BGIOSGA027273, BGIOSGA036961
